# Phosphotransferase system (PTS) - Skermanella mucosa
KEGG pathway smuc02060
Organism: Skermanella mucosa (Prokaryotes > Bacteria > Alphaproteobacteria > Skermanella)
Genes are placed on KEGG's reference pathway by orthology. The organism may not use every step.
Class: Environmental Information Processing > Membrane transport

## Interactions and regulation (reference wiring, genes placed by orthology)
- ptsP activates JL100_011355 [ptsH] by phosphorylation.
- JL100_011355 [ptsH] activates JL100_011360 [manXa] by phosphorylation.
- JL100_011360 [manXa] is linked to D-Mannose 6-phosphate (relation type not given).
- ptsP activates ptsP/JL100_011355 [ptsH] by phosphorylation.
- ptsP/JL100_011355 [ptsH] activates JL100_016915 [fruA] by phosphorylation.
- D-Mannose is linked to JL100_011360 [manXa] (relation type not given).
- pfkB is linked to beta-D-Fructose 1,6-bisphosphate (relation type not given).
- Nitrogen is linked to ptsN (relation type not given).

## Genes
- ptsP (JL100_011350): phosphoenolpyruvate--protein phosphotransferase [K08483; EC 2.7.3.9]
- JL100_011355: HPr family phosphocarrier protein [K02784]
- JL100_011360: PTS sugar transporter subunit IIA [K02793; EC 2.7.1.191]
- ptsP (JL100_016905): phosphoenolpyruvate--protein phosphotransferase [K23993; EC 2.7.3.9, 2.7.1.202]
- JL100_016915: PTS fructose-like transporter subunit IIB [K02770; EC 2.7.1.202]
- pfkB (JL100_016910): 1-phosphofructokinase [K00882; EC 2.7.1.56]
- ptsP (JL100_021865): phosphoenolpyruvate--protein phosphotransferase [K08484; EC 2.7.3.9]
- ptsN (JL100_005195): PTS IIA-like nitrogen regulatory protein PtsN [K02806; EC 2.7.1.-]
